A KEGG organism pathway
Organism: Ekhidna algicida (Prokaryotes > Bacteria > Bacteroidota > Ekhidna)
Derived from the reference map by orthology, which does not show that the pathway is active here.
Only part of this genome's gene assignments is listed here.

Reactions:
* Glycine => Ammonia. Glycine + Tetrahydrofolate + NAD+ <=> 5,10-Methylenetetrahydrofolate + Ammonia + CO2 + NADH + H+ (R01221, EC 1.4.1.27). Catalysed by dihydrolipoyl dehydrogenase: lpdA (ACL8WY_06910), lpdA (ACL8WY_07360); glycine cleavage system T protein (aminomethyltransferase): gcvT (ACL8WY_11820).
* Acetate => Acetyl-CoA. ATP + Acetate + CoA <=> AMP + Diphosphate + Acetyl-CoA (R00235, EC 6.2.1.1). Catalysed by acetyl-CoA synthetase: acs (ACL8WY_07170).

Name of this pathway: Glyoxylate and dicarboxylate metabolism - Ekhidna algicida
KEGG pathway ealg00630
Class: Metabolism > Carbohydrate metabolism
